Pathway: Folate biosynthesis - Paucilactobacillus hokkaidonensis
KEGG pathway lho00790
Organism: Paucilactobacillus hokkaidonensis (Prokaryotes > Bacteria > Bacilli > Paucilactobacillus)
The steps and any description are KEGG's general ones. This genome's genes are matched to them by orthology.
Only part of this genome's gene assignments is listed here.
Class: Metabolism > Metabolism of cofactors and vitamins

## Tetrahydrofolate biosynthesis, GTP => THF (module M00126, partly present)
1. GTP => Formamidopyrimidine nucleoside triphosphate. Reaction R00428.
2. Formamidopyrimidine nucleoside triphosphate => 2,5-Diaminopyrimidine nucleoside triphosphate. Reaction R05046.
3. 2,5-Diaminopyrimidine nucleoside triphosphate => 2,5-Diamino-6-(5'-triphosphoryl-3',4'-trihydroxy-2'-oxopentyl)-amino-4-oxopyrimidine. Reaction R05048.
4. 2,5-Diamino-6-(5'-triphosphoryl-3',4'-trihydroxy-2'-oxopentyl)-amino-4-oxopyrimidine => 7,8-Dihydroneopterin 3'-triphosphate. Reaction R04639.
5. 7,8-Dihydroneopterin 3'-triphosphate => Dihydroneopterin phosphate. Reaction R04638.
6. Dihydroneopterin phosphate => 7,8-Dihydroneopterin. Reaction R04621.
7. 7,8-Dihydroneopterin => 6-(Hydroxymethyl)-7,8-dihydropterin. 7,8-Dihydroneopterin <=> Glycolaldehyde + 6-(Hydroxymethyl)-7,8-dihydropterin (R03504, EC 4.1.2.25). Catalysed by 7,8-dihydroneopterin aldolase/epimerase/oxygenase: LOOC260_112930.
8. 6-(Hydroxymethyl)-7,8-dihydropterin => 6-Hydroxymethyl-7,8-dihydropterin diphosphate. ATP + 6-(Hydroxymethyl)-7,8-dihydropterin <=> AMP + 6-Hydroxymethyl-7,8-dihydropterin diphosphate (R03503, EC 2.7.6.3). Catalysed by 2-amino-4-hydroxy-6-hydroxymethyldihydropteridine diphosphokinase: LOOC260_112920.
9. From the product of step 7: 6-(Hydroxymethyl)-7,8-dihydropterin => Dihydropteroate. 6-(Hydroxymethyl)-7,8-dihydropterin + 4-Aminobenzoate <=> Dihydropteroate + H2O (R03066, EC 2.5.1.15). Catalysed by dihydropteroate synthase: LOOC260_112880.
10. From the product of step 8: 6-Hydroxymethyl-7,8-dihydropterin diphosphate => Dihydropteroate. 6-Hydroxymethyl-7,8-dihydropterin diphosphate + 4-Aminobenzoate <=> Diphosphate + Dihydropteroate (R03067, EC 2.5.1.15). Catalysed by dihydropteroate synthase: LOOC260_112880.
11. Dihydropteroate => Dihydrofolate. ATP + Dihydropteroate + L-Glutamate <=> ADP + Orthophosphate + Dihydrofolate (R02237, EC 6.3.2.12, 6.3.2.17). Catalysed by dihydrofolate synthase / folylpolyglutamate synthase: LOOC260_112900, LOOC260_115570.
12. Dihydrofolate <=> Tetrahydrofolate. Tetrahydrofolate + NAD+ <=> Dihydrofolate + NADH + H+ (R00936, EC 1.5.1.3). Catalysed by dihydrofolate reductase: LOOC260_111330. Alternatively: Tetrahydrofolate + NADP+ <=> Dihydrofolate + NADPH + H+ (R00939, EC 1.5.1.3). Catalysed by dihydrofolate reductase: LOOC260_111330.

## Further reactions
7,8-Dihydroneopterin => 7,8-Dihydroxanthopterin. 7,8-Dihydroneopterin + Oxygen <=> 7,8-Dihydroxanthopterin + Formate + Glycolaldehyde (R11037, EC 1.13.11.81). Catalysed by 7,8-dihydroneopterin aldolase/epimerase/oxygenase: LOOC260_112930.
7,8-Dihydroneopterin <=> 7,8-Dihydromonapterin (R11073, EC 5.1.99.8). Catalysed by 7,8-dihydroneopterin aldolase/epimerase/oxygenase: LOOC260_112930.
Dihydrofolate <=> Folate. Dihydrofolate + NAD+ <=> Folate + NADH + H+ (R02235, EC 1.5.1.3). Catalysed by dihydrofolate reductase: LOOC260_111330.
Folate => Tetrahydrofolate. Tetrahydrofolate + 2 NAD+ <=> Folate + 2 NADH + 2 H+ (R00937, EC 1.5.1.3). Catalysed by dihydrofolate reductase: LOOC260_111330.
Tetrahydrofolate <=> THF-L-glutamate. ATP + Tetrahydrofolate + L-Glutamate <=> ADP + Orthophosphate + THF-L-glutamate (R00942, EC 6.3.2.17). Catalysed by dihydrofolate synthase / folylpolyglutamate synthase: LOOC260_112900, LOOC260_115570.
Folate => Tetrahydrofolate. Tetrahydrofolate + 2 NADP+ <=> Folate + 2 NADPH + 2 H+ (R00940, EC 1.5.1.3). Catalysed by dihydrofolate reductase: LOOC260_111330.
Dihydrofolate <=> Folate. Dihydrofolate + NADP+ <=> Folate + NADPH + H+ (R02236, EC 1.5.1.3). Catalysed by dihydrofolate reductase: LOOC260_111330.
7,8-Dihydrobiopterin => Tetrahydrobiopterin. Tetrahydrobiopterin + NADP+ <=> 7,8-Dihydrobiopterin + NADPH + H+ (R11765, EC 1.5.1.3). Catalysed by dihydrofolate reductase: LOOC260_111330.
THF-polyglutamate <=> THF-polyglutamate. ATP + THF-polyglutamate(n) + L-Glutamate <=> ADP + Orthophosphate + THF-polyglutamate(n+1) (R04241, EC 6.3.2.17). Catalysed by dihydrofolate synthase / folylpolyglutamate synthase: LOOC260_112900, LOOC260_115570.
